MapMan bin: Protein modification > glycosylation > N-linked glycosylation > DPMS dolichol-phosphate-mannose synthase complex > catalytic component DPMS1
Species: Phyllostachys edulis
Database: MapMan bin assignment (PLAZA 5.0)
Identifier: 18.1.1.2.1
Parent bin: Protein modification > glycosylation > N-linked glycosylation > DPMS dolichol-phosphate-mannose synthase complex

Genes assigned to this bin (3):
- PH02Gene06047
- PH02Gene41126
- PH02Gene06050
